DNA replication in Cohnella lubricantis

Class: Genetic information processing. Proteins placed by automatic annotation (unreviewed entries).

Member: ribonucleoside-diphosphate reductase (EC 1.17.4.1). Genes: nrdE (H4Q31_02225, A0A841T7V1), nrdF (H4Q31_02220, A0A841T815)
  a 2'-deoxyribonucleoside 5'-diphosphate + [thioredoxin]-disulfide + H2O = a ribonucleoside 5'-diphosphate + [thioredoxin]-dithiol [RHEA:23252]
